Oxidative phosphorylation in Sphingobium boeckii

Class: Energy metabolism. Proteins placed by automatic annotation (unreviewed entries).

Member: cytochrome-c oxidase (EC 7.1.1.9). Genes: FHS49_000183 (A0A7W9AER9), FHS49_002700 (A0A7W9EGF8)
  4 Fe(II)-[cytochrome c] + O2 + 8 H(+)(in) = 4 Fe(III)-[cytochrome c] + 2 H2O + 4 H(+)(out) [RHEA:11436]
Other members. Genes: FHS49_002697 (A0A7W9EEV8)
